Organism: Deinococcus arenae. Proteins placed by automatic annotation (unreviewed entries).

Member: molybdopterin molybdotransferase (EC 2.10.1.1). Genes: GCM10008956_00530 (A0A8H9GL19)
  adenylyl-molybdopterin + molybdate = Mo-molybdopterin + AMP + H(+) [RHEA:35047]
Member: GTP 3',8-cyclase (EC 4.1.99.22). Genes: moaA (GCM10008956_19550, A0A8H9LAT0)
  GTP + AH2 + S-adenosyl-L-methionine = (8S)-3',8-cyclo-7,8-dihydroguanosine 5'-triphosphate + 5'-deoxyadenosine + L-methionine + A + H(+) [RHEA:49576]
Member: cyclic pyranopterin monophosphate synthase (EC 4.6.1.17). Genes: moaC (GCM10008956_36290, A0A8H9GYD0)
  (8S)-3',8-cyclo-7,8-dihydroguanosine 5'-triphosphate = cyclic pyranopterin phosphate + diphosphate [RHEA:49580]

Pathway: molybdopterin biosynthesis (cofactor biosynthesis) in Deinococcus arenae.
